Biosynthesis of unsaturated fatty acids - Struthio camelus australis (South African ostrich)
KEGG pathway scam01040
Organism: Struthio camelus australis (South African ostrich) (Eukaryotes > Animals > Birds > Palaeognathae)
Derived from the reference map by orthology, which does not show that the pathway is active here.
Class: Metabolism > Lipid metabolism

beta-Oxidation, peroxisome, VLCFA (module M00861, complete in this genome)
1. (6Z,9Z,12Z,15Z,18Z,21Z)-Tetracosahexaenoyl-CoA => (2E,6Z,9Z,12Z,15Z,18Z,21Z)-Tetracosaheptaenoyl-CoA. (6Z,9Z,12Z,15Z,18Z,21Z)-Tetracosahexaenoyl-CoA + Oxygen <=> (2E,6Z,9Z,12Z,15Z,18Z,21Z)-Tetracosaheptaenoyl-CoA + Hydrogen peroxide (R07934, EC 1.3.3.6). Catalysed by acyl-CoA oxidase: ACOX3 (104151381), ACOX1 (104138600).
2. (2E,6Z,9Z,12Z,15Z,18Z,21Z)-Tetracosaheptaenoyl-CoA => (3R,6Z,9Z,12Z,15Z,18Z,21Z)-3-Hydroxytetracosahexaenoyl-CoA. (3R,6Z,9Z,12Z,15Z,18Z,21Z)-3-Hydroxytetracosahexaenoyl-CoA <=> (2E,6Z,9Z,12Z,15Z,18Z,21Z)-Tetracosaheptaenoyl-CoA + H2O (R07935, EC 4.2.1.119). Catalysed by (3R)-3-hydroxyacyl-CoA dehydrogenase / 3a,7a,12a-trihydroxy-5b-cholest-24-enoyl-CoA hydratase / enoyl-CoA hydratase 2: HSD17B4 (104150534).
3. (3R,6Z,9Z,12Z,15Z,18Z,21Z)-3-Hydroxytetracosahexaenoyl-CoA => (6Z,9Z,12Z,15Z,18Z,21Z)-3-Oxotetracosahexaenoyl-CoA. (3R,6Z,9Z,12Z,15Z,18Z,21Z)-3-Hydroxytetracosahexaenoyl-CoA + NAD+ <=> (6Z,9Z,12Z,15Z,18Z,21Z)-3-Oxotetracosahexaenoyl-CoA + NADH + H+ (R07936, EC 1.1.1.-). Catalysed by (3R)-3-hydroxyacyl-CoA dehydrogenase / 3a,7a,12a-trihydroxy-5b-cholest-24-enoyl-CoA hydratase / enoyl-CoA hydratase 2: HSD17B4.
4. (6Z,9Z,12Z,15Z,18Z,21Z)-3-Oxotetracosahexaenoyl-CoA => (4Z,7Z,10Z,13Z,16Z,19Z)-Docosahexaenoyl-CoA. (4Z,7Z,10Z,13Z,16Z,19Z)-Docosahexaenoyl-CoA + Acetyl-CoA <=> CoA + (6Z,9Z,12Z,15Z,18Z,21Z)-3-Oxotetracosahexaenoyl-CoA (R07937, EC 2.3.1.16, 2.3.1.176). Catalysed by acetyl-CoA acyltransferase 1: ACAA1 (104150768); sterol carrier protein 2: SCP2 (104149620).
5. New starting compound: (6Z,9Z,12Z,15Z,18Z)-Tetracosapentaenoyl-CoA => (2E,6Z,9Z,12Z,15Z,18Z)-Tetracosahexaenoyl-CoA. (6Z,9Z,12Z,15Z,18Z)-Tetracosapentaenoyl-CoA + Oxygen <=> (2E,6Z,9Z,12Z,15Z,18Z)-Tetracosahexaenoyl-CoA + Hydrogen peroxide (R07950, EC 1.3.3.6). Catalysed by acyl-CoA oxidase: ACOX3, ACOX1.
6. (2E,6Z,9Z,12Z,15Z,18Z)-Tetracosahexaenoyl-CoA => (3R,6Z,9Z,12Z,15Z,18Z)-3-Hydroxytetracosapentaenoyl-CoA. (3R,6Z,9Z,12Z,15Z,18Z)-3-Hydroxytetracosapentaenoyl-CoA <=> (2E,6Z,9Z,12Z,15Z,18Z)-Tetracosahexaenoyl-CoA + H2O (R07951, EC 4.2.1.119). Catalysed by (3R)-3-hydroxyacyl-CoA dehydrogenase / 3a,7a,12a-trihydroxy-5b-cholest-24-enoyl-CoA hydratase / enoyl-CoA hydratase 2: HSD17B4.
7. (3R,6Z,9Z,12Z,15Z,18Z)-3-Hydroxytetracosapentaenoyl-CoA => (6Z,9Z,12Z,15Z,18Z)-3-Oxotetracosapentaenoyl-CoA. (3R,6Z,9Z,12Z,15Z,18Z)-3-Hydroxytetracosapentaenoyl-CoA + NAD+ <=> (6Z,9Z,12Z,15Z,18Z)-3-Oxotetracosapentaenoyl-CoA + NADH + H+ (R07952, EC 1.1.1.-). Catalysed by (3R)-3-hydroxyacyl-CoA dehydrogenase / 3a,7a,12a-trihydroxy-5b-cholest-24-enoyl-CoA hydratase / enoyl-CoA hydratase 2: HSD17B4.
8. (6Z,9Z,12Z,15Z,18Z)-3-Oxotetracosapentaenoyl-CoA => (4Z,7Z,10Z,13Z,16Z)-Docosapentaenoyl-CoA. (4Z,7Z,10Z,13Z,16Z)-Docosapentaenoyl-CoA + Acetyl-CoA <=> CoA + (6Z,9Z,12Z,15Z,18Z)-3-Oxotetracosapentaenoyl-CoA (R07953, EC 2.3.1.16, 2.3.1.176). Catalysed by acetyl-CoA acyltransferase 1: ACAA1; sterol carrier protein 2: SCP2.

Further reactions
  (4Z,7Z,10Z,13Z,16Z,19Z)-Docosahexaenoyl-CoA => (4Z,7Z,10Z,13Z,16Z,19Z)-Docosahexaenoic acid. (4Z,7Z,10Z,13Z,16Z,19Z)-Docosahexaenoyl-CoA + H2O <=> CoA + (4Z,7Z,10Z,13Z,16Z,19Z)-Docosahexaenoic acid (R08180, EC 3.1.2.2). Catalysed by acyl-coenzyme A thioesterase 1/2/4: 104150401, 104141224, 104141225.
  Palmitoyl-CoA => Hexadecanoic acid. Palmitoyl-CoA + H2O <=> CoA + Hexadecanoic acid (R01274, EC 3.1.2.2). Catalysed by acyl-coenzyme A thioesterase 1/2/4: 104150401, 104141224, 104141225; acyl-coenzyme A thioesterase 7: ACOT7 (104141971).
  Palmitoyl-CoA => 3-Oxostearoyl-CoA + CO2 + CoA. Malonyl-CoA + Palmitoyl-CoA <=> 3-Oxostearoyl-CoA + CoA + CO2 (R07758, EC 2.3.1.199). Catalysed by elongation of very long chain fatty acids protein 6: ELOVL6 (104138018), 104141809.
  3-Oxostearoyl-CoA + NADPH + H+ => NADP+ + 3-Hydroxyoctadecanoyl-CoA. 3-Oxostearoyl-CoA + NADPH + H+ <=> 3-Hydroxyoctadecanoyl-CoA + NADP+ (R07759, EC 1.1.1.330). Catalysed by 17beta-estradiol 17-dehydrogenase / very-long-chain 3-oxoacyl-CoA reductase: HSD17B12 (104149276).
  3-Hydroxyoctadecanoyl-CoA => (2E)-Octadecenoyl-CoA. 3-Hydroxyoctadecanoyl-CoA <=> (2E)-Octadecenoyl-CoA + H2O (R07760, EC 4.2.1.134). Catalysed by very-long-chain (3R)-3-hydroxyacyl-CoA dehydratase: PTPLAD2 (104145482), PTPLAD1 (104148368), PTPLB (104151132), PTPLA (104143284).
  NADPH + H+ + (2E)-Octadecenoyl-CoA => Stearoyl-CoA. (2E)-Octadecenoyl-CoA + NADPH + H+ <=> Stearoyl-CoA + NADP+ (R07761, EC 1.3.1.93). Catalysed by very-long-chain enoyl-CoA reductase: TECR (104151282).
  Stearoyl-CoA => Oleoyl-CoA. Stearoyl-CoA + 2 Ferrocytochrome b5 + Oxygen + 2 H+ <=> Oleoyl-CoA + 2 Ferricytochrome b5 + 2 H2O (R02222, EC 1.14.19.1). Catalysed by stearoyl-CoA desaturase (Delta-9 desaturase): SCD5 (104145164), SCD (104141804).
  Oleoyl-CoA => (9Z)-Octadecenoic acid. Oleoyl-CoA + H2O <=> CoA + (9Z)-Octadecenoic acid (R08176, EC 3.1.2.2). Catalysed by acyl-coenzyme A thioesterase 1/2/4: 104150401, 104141224, 104141225; acyl-coenzyme A thioesterase 7: ACOT7.
  Linoleoyl-CoA => gamma-Linolenoyl-CoA. Linoleoyl-CoA + 2 Ferrocytochrome b5 + Oxygen + 2 H+ <=> gamma-Linolenoyl-CoA + 2 Ferricytochrome b5 + 2 H2O (R03814, EC 1.14.19.3). Catalysed by acyl-CoA 6-desaturase (Delta-6 desaturase): FADS2 (104139314).
  gamma-Linolenoyl-CoA => (6Z,9Z,12Z)-Octadecatrienoic acid. gamma-Linolenoyl-CoA + H2O <=> CoA + (6Z,9Z,12Z)-Octadecatrienoic acid (R08181, EC 3.1.2.2). Catalysed by acyl-coenzyme A thioesterase 1/2/4: 104150401, 104141224, 104141225; acyl-coenzyme A thioesterase 7: ACOT7.
  Linoleoyl-CoA => Linoleate. Linoleoyl-CoA + H2O <=> CoA + Linoleate (R08177, EC 3.1.2.2). Catalysed by acyl-coenzyme A thioesterase 1/2/4: 104150401, 104141224, 104141225; acyl-coenzyme A thioesterase 7: ACOT7.
  (9Z,12Z,15Z)-Octadecatrienoyl-CoA => (6Z,9Z,12Z,15Z)-Octadecatetraenoyl-CoA. (9Z,12Z,15Z)-Octadecatrienoyl-CoA + 2 Ferrocytochrome b5 + Oxygen + 2 H+ <=> (6Z,9Z,12Z,15Z)-Octadecatetraenoyl-CoA + 2 Ferricytochrome b5 + 2 H2O (R07933, EC 1.14.19.3). Catalysed by acyl-CoA 6-desaturase (Delta-6 desaturase): FADS2.
  (9Z,12Z,15Z)-Octadecatrienoyl-CoA => (9Z,12Z,15Z)-Octadecatrienoic acid. (9Z,12Z,15Z)-Octadecatrienoyl-CoA + H2O <=> CoA + (9Z,12Z,15Z)-Octadecatrienoic acid (R08178, EC 3.1.2.2). Catalysed by acyl-coenzyme A thioesterase 1/2/4: 104150401, 104141224, 104141225; acyl-coenzyme A thioesterase 7: ACOT7.
  Oleoyl-CoA => (6Z,9Z)-Octadecadienoyl-CoA. Oleoyl-CoA + 2 Ferrocytochrome b5 + Oxygen + 2 H+ <=> (6Z,9Z)-Octadecadienoyl-CoA + 2 Ferricytochrome b5 + 2 H2O (R12167, EC 1.14.19.3). Catalysed by acyl-CoA 6-desaturase (Delta-6 desaturase): FADS2.
  Stearoyl-CoA => Octadecanoic acid. Stearoyl-CoA + H2O <=> CoA + Octadecanoic acid (R08174, EC 3.1.2.2). Catalysed by acyl-coenzyme A thioesterase 1/2/4: 104150401, 104141224, 104141225; acyl-coenzyme A thioesterase 7: ACOT7.
  Eicosanoyl-CoA => Icosanoic acid. Eicosanoyl-CoA + H2O <=> CoA + Icosanoic acid (R08175, EC 3.1.2.2). Catalysed by acyl-coenzyme A thioesterase 1/2/4: 104150401, 104141224, 104141225.
  (9Z,12Z,15Z,18Z,21Z)-Tetracosapentaenoyl-CoA => (6Z,9Z,12Z,15Z,18Z,21Z)-Tetracosahexaenoyl-CoA. (9Z,12Z,15Z,18Z,21Z)-Tetracosapentaenoyl-CoA + 2 Ferrocytochrome b5 + Oxygen + 2 H+ <=> (6Z,9Z,12Z,15Z,18Z,21Z)-Tetracosahexaenoyl-CoA + 2 Ferricytochrome b5 + 2 H2O (R11110, EC 1.14.19.3). Catalysed by acyl-CoA 6-desaturase (Delta-6 desaturase): FADS2.
  (9Z,12Z,15Z,18Z)-Tetracosatetraenoyl-CoA => (6Z,9Z,12Z,15Z,18Z)-Tetracosapentaenoyl-CoA. (9Z,12Z,15Z,18Z)-Tetracosatetraenoyl-CoA + 2 Ferrocytochrome b5 + Oxygen + 2 H+ <=> (6Z,9Z,12Z,15Z,18Z)-Tetracosapentaenoyl-CoA + 2 Ferricytochrome b5 + 2 H2O (R11111, EC 1.14.19.3). Catalysed by acyl-CoA 6-desaturase (Delta-6 desaturase): FADS2.
  Icosenoyl-CoA => (8Z,11Z)-Icosadienoyl-CoA. Icosenoyl-CoA + 2 Ferrocytochrome b5 + Oxygen + 2 H+ <=> (8Z,11Z)-Icosadienoyl-CoA + 2 Ferricytochrome b5 + 2 H2O (R12168, EC 1.14.19.3). Catalysed by acyl-CoA 6-desaturase (Delta-6 desaturase): FADS2.
  (8Z,11Z)-Icosadienoyl-CoA => (5Z,8Z,11Z)-Icosatrienoyl-CoA. (8Z,11Z)-Icosadienoyl-CoA + 2 Ferrocytochrome b5 + Oxygen + 2 H+ <=> (5Z,8Z,11Z)-Icosatrienoyl-CoA + 2 Ferricytochrome b5 + 2 H2O (R12169, EC 1.14.19.44). Catalysed by acyl-CoA (8-3)-desaturase (Delta-5 desaturase): 104139316, 104139318.
  (11Z,14Z,17Z)-Icosatrienoyl-CoA => (8Z,11Z,14Z,17Z)-Icosatetraenoyl-CoA. (11Z,14Z,17Z)-Icosatrienoyl-CoA + 2 Ferrocytochrome b5 + Oxygen + 2 H+ <=> (8Z,11Z,14Z,17Z)-Icosatetraenoyl-CoA + 2 Ferricytochrome b5 + 2 H2O (R12170, EC 1.14.19.3). Catalysed by acyl-CoA 6-desaturase (Delta-6 desaturase): FADS2.
  (8Z,11Z,14Z,17Z)-Icosatetraenoyl-CoA => (5Z,8Z,11Z,14Z,17Z)-Icosapentaenoyl-CoA. (8Z,11Z,14Z,17Z)-Icosatetraenoyl-CoA + 2 Ferrocytochrome b5 + Oxygen + 2 H+ <=> (5Z,8Z,11Z,14Z,17Z)-Icosapentaenoyl-CoA + 2 Ferricytochrome b5 + 2 H2O (R11060, EC 1.14.19.44). Catalysed by acyl-CoA (8-3)-desaturase (Delta-5 desaturase): 104139316, 104139318.
  (5Z,8Z,11Z,14Z,17Z)-Icosapentaenoyl-CoA => (5Z,8Z,11Z,14Z,17Z)-Icosapentaenoic acid. (5Z,8Z,11Z,14Z,17Z)-Icosapentaenoyl-CoA + H2O <=> CoA + (5Z,8Z,11Z,14Z,17Z)-Icosapentaenoic acid (R08179, EC 3.1.2.2). Catalysed by acyl-coenzyme A thioesterase 1/2/4: 104150401, 104141224, 104141225.
  (11Z,14Z)-Icosadienoyl-CoA => 8,11,14-Eicosatrienoyl-CoA. (11Z,14Z)-Icosadienoyl-CoA + 2 Ferrocytochrome b5 + Oxygen + 2 H+ <=> 8,11,14-Eicosatrienoyl-CoA + 2 Ferricytochrome b5 + 2 H2O (R12171, EC 1.14.19.3). Catalysed by acyl-CoA 6-desaturase (Delta-6 desaturase): FADS2.
  8,11,14-Eicosatrienoyl-CoA => Dihomo-gamma-linolenate. 8,11,14-Eicosatrienoyl-CoA + H2O <=> CoA + Dihomo-gamma-linolenate (R08182, EC 3.1.2.2). Catalysed by acyl-coenzyme A thioesterase 1/2/4: 104150401, 104141224, 104141225.
  8,11,14-Eicosatrienoyl-CoA => Arachidonyl-CoA. 8,11,14-Eicosatrienoyl-CoA + 2 Ferrocytochrome b5 + Oxygen + 2 H+ <=> Arachidonyl-CoA + 2 Ferricytochrome b5 + 2 H2O (R11059, EC 1.14.19.44). Catalysed by acyl-CoA (8-3)-desaturase (Delta-5 desaturase): 104139316, 104139318.
  Arachidonyl-CoA => Arachidonate. Arachidonyl-CoA + H2O <=> CoA + Arachidonate (R08183, EC 3.1.2.2). Catalysed by acyl-coenzyme A thioesterase 1/2/4: 104150401, 104141224, 104141225.
  Palmitoyl-CoA => Sapienoyl-CoA. Palmitoyl-CoA + 2 Ferrocytochrome b5 + Oxygen + 2 H+ <=> Sapienoyl-CoA + 2 Ferricytochrome b5 + 2 H2O (R12172, EC 1.14.19.3). Catalysed by acyl-CoA 6-desaturase (Delta-6 desaturase): FADS2.
  Palmitoyl-CoA => Palmitoleoyl-CoA. Palmitoyl-CoA + 2 Ferrocytochrome b5 + Oxygen + 2 H+ <=> Palmitoleoyl-CoA + 2 Ferricytochrome b5 + 2 H2O (R12173, EC 1.14.19.1). Catalysed by stearoyl-CoA desaturase (Delta-9 desaturase): SCD5, SCD.

Other genes on the map
  ELOVL1 (104141445): elongation of very long chain fatty acids protein 1 [K10247; EC 2.3.1.199]
  ELOVL2 (104146087): elongation of very long chain fatty acids protein 2 [K10205; EC 2.3.1.199]
  ELOVL4 (104139949): elongation of very long chain fatty acids protein 4 [K10249; EC 2.3.1.199]
  104144410: elongation of very long chain fatty acids protein 4-like isoform X1 [K10249; EC 2.3.1.199]
  ELOVL5 (104151944): elongation of very long chain fatty acids protein 5 [K10244; EC 2.3.1.199]
  ELOVL7 (104146867): elongation of very long chain fatty acids protein 7 isoform X1 [K10250; EC 2.3.1.199]
  BAAT (104151146): bile acid-CoA:amino acid N-acyltransferase [K00659; EC 2.3.1.65, 3.1.2.27, 3.1.2.2]

Modules complete in this genome
  Fatty acid elongation in endoplasmic reticulum (M00415)
  beta-Oxidation, peroxisome, VLCFA (M00861)
